AGORA2 Parvibacter caecicola NM48 B13: Glycolysis/gluconeogenesis
Organism: Parvibacter caecicola NM48 B13
17 reactions and 14 genes.
Reactions are grouped by the subsystem they have in other AGORA2 strains.

- Acetaldehyde + H2O + NAD+ => Acetate + 2 H+ + NADH in the cytoplasm. Aldehyde Dehydrogenase (Acetaldehyde, NAD) (EC 1.2.1.3, 1.2.1.5), encoded by Parvibacter_caecicola_NM48_B13__.RAST.CDS.732 or Parvibacter_caecicola_NM48_B13__.RAST.CDS.1856.
- Acetate + ATP + CoA => Acetyl-CoA + AMP + Diphosphate in the cytoplasm. Acetyl Coenzyme A Synthetase (EC 6.2.1.1), encoded by Parvibacter_caecicola_NM48_B13__.RAST.CDS.34.
- D-Glycerate 2-phosphate <=> H2O + Phosphoenolpyruvate in the cytoplasm. Enolase (EC 4.2.1.11), encoded by Parvibacter_caecicola_NM48_B13__.RAST.CDS.766.
- ADP + H+ + Phosphoenolpyruvate => ATP + Pyruvate in the cytoplasm. Pyruvate Kinase (EC 2.7.1.40), encoded by Parvibacter_caecicola_NM48_B13__.RAST.CDS.405.
- L-lactate + NAD+ <=> H+ + NADH + Pyruvate in the cytoplasm. L-Lactate Dehydrogenase (EC 1.1.1.27), encoded by Parvibacter_caecicola_NM48_B13__.RAST.CDS.1919.
- ATP + phosphate + Pyruvate => AMP + H+ + Phosphoenolpyruvate + Diphosphate in the cytoplasm. Pyruvate,phosphate dikinase. (EC 2.7.9.1), encoded by Parvibacter_caecicola_NM48_B13__.RAST.CDS.335.
- D-Fructose 1,6-bisphosphate <=> Dihydroxyacetone phosphate + Glyceraldehyde 3-phosphate in the cytoplasm. Fructose-Bisphosphate Aldolase (EC 4.1.2.13), encoded by Parvibacter_caecicola_NM48_B13__.RAST.CDS.1552.
- Dihydroxyacetone phosphate <=> Glyceraldehyde 3-phosphate in the cytoplasm. Triose-Phosphate Isomerase (EC 5.3.1.1), encoded by Parvibacter_caecicola_NM48_B13__.RAST.CDS.374.
- Glyceraldehyde 3-phosphate + NAD+ + phosphate <=> 3-Phospho-D-glyceroyl phosphate + H+ + NADH in the cytoplasm. Glyceraldehyde-3-Phosphate Dehydrogenase (EC 1.2.1.12, 1.2.1.59), encoded by Parvibacter_caecicola_NM48_B13__.RAST.CDS.376.
- 3-Phospho-D-glycerate + ATP <=> 3-Phospho-D-glyceroyl phosphate + ADP in the cytoplasm. Phosphoglycerate Kinase (EC 2.7.2.3), encoded by Parvibacter_caecicola_NM48_B13__.RAST.CDS.375.
- D-Fructose 1,6-bisphosphate + H2O => D-Fructose 6-phosphate + phosphate in the cytoplasm. Fructose-Bisphosphatase (EC 3.1.3.11), encoded by Parvibacter_caecicola_NM48_B13__.RAST.CDS.740.
- beta-D-glucose 6-phosphate <=> D-Fructose 6-phosphate in the cytoplasm. beta-D-Glucose 6-phosphate ketol-isomerase (EC 5.3.1.9), encoded by Parvibacter_caecicola_NM48_B13__.RAST.CDS.1896.
- D-Glucose 6-phosphate <=> D-Fructose 6-phosphate in the cytoplasm. Glucose-6-Phosphate Isomerase (EC 5.3.1.9), encoded by Parvibacter_caecicola_NM48_B13__.RAST.CDS.1896.
- D-Glycerate 2-phosphate <=> 3-Phospho-D-glycerate in the cytoplasm. Phosphoglycerate Mutase (EC 5.4.2.1, 5.4.2.11, 5.4.2.12), encoded by Parvibacter_caecicola_NM48_B13__.RAST.CDS.373.
- D-Glucose 1-phosphate <=> D-Glucose 6-phosphate in the cytoplasm. Phosphoglucomutase (EC 5.4.2.2, 5.4.2.5, 5.4.2.8), no gene assigned.
- D-Glucose 6-phosphate <=> beta-D-glucose 6-phosphate in the cytoplasm. alpha-D-Glucose 6-phosphate ketol-isomerase (EC 5.3.1.9), encoded by Parvibacter_caecicola_NM48_B13__.RAST.CDS.1896.
- D-Glyceraldehyde + H2O + NAD+ <=> D-glycerate + 2 H+ + NADH in the cytoplasm. D-Glyceraldehyde:NAD+ Oxidoreductase Ec:1.2.1.3, encoded by Parvibacter_caecicola_NM48_B13__.RAST.CDS.732 or Parvibacter_caecicola_NM48_B13__.RAST.CDS.1856.